Membrane Lipid Metabolism in Enterovibrio nigricans DSM 22720
Subsystem of EMBL GEMs Enterovibrio nigricans DSM 22720, a genome-scale metabolic model of Enterovibrio nigricans DSM 22720. It holds 58 reactions and 28 genes.
The model file names no subsystems; reactions are grouped by the subsystem or pathway that their identifiers have in BiGG, VMH, KEGG or MetaCyc, so a group may be only a fragment of its pathway.

reaction | equation | compartment | EC | gene rule | PMID
Acyl-CoA dehydrogenase (butanoyl-CoA) | Butanoyl-CoA + FAD <=> Crotonoyl-CoA + FADH2 | cytosol | 1.3.99.3 | WP_078751243.1 or WP_078752450.1 | -
3-hydroxyacyl-CoA dehydratase (3-hydroxybutanoyl-CoA) | (S)-3-Hydroxybutanoyl-CoA <=> Crotonoyl-CoA + H2O | cytosol | 4.2.1.55 | WP_078751419.1 or WP_078753944.1 | -
Acyl-CoA dehydrogenase (hexanoyl-CoA) | FAD + Hexanoyl-CoA (n-C6:0CoA) <=> FADH2 + Trans-Hex-2-enoyl-CoA | cytosol | 1.3.99.3 | WP_078751243.1 or WP_078752450.1 | -
3-hydroxyacyl-CoA dehydratase (3-hydroxyhexanoyl-CoA) | (S)-3-Hydroxyhexanoyl-CoA <=> H2O + Trans-Hex-2-enoyl-CoA | cytosol | 4.2.1.74 | WP_078751419.1 or WP_078753944.1 | -
Acyl-CoA dehydrogenase (octanoyl-CoA) | FAD + Octanoyl-CoA (n-C8:0CoA) <=> FADH2 + Trans-Oct-2-enoyl-CoA | cytosol | 1.3.99.3 | WP_078751243.1 or WP_078752450.1 | -
3-hydroxyacyl-CoA dehydratase (3-hydroxyoctanoyl-CoA) | (S)-3-Hydroxyoctanoyl-CoA <=> H2O + Trans-Oct-2-enoyl-CoA | cytosol | 4.2.1.74 | WP_078751419.1 or WP_078753944.1 | -
Acyl-CoA dehydrogenase (dodecanoyl-CoA) | Dodecanoyl-CoA (n-C12:0CoA) + FAD => Trans-Dodec-2-enoyl-CoA + FADH2 | cytosol | 1.3.99.3 | WP_078751243.1 or WP_078752450.1 | -
3-hydroxyacyl-CoA dehydratase (3-hydroxydodecanoyl-CoA) | (S)-3-Hydroxydodecanoyl-CoA <=> Trans-Dodec-2-enoyl-CoA + H2O | cytosol | 4.2.1.74 | WP_078751419.1 or WP_078753944.1 | -
Acyl-CoA dehydrogenase (tetradecanoyl-CoA) | FAD + Tetradecanoyl-CoA (n-C14:0CoA) <=> FADH2 + Trans-Tetradec-2-enoyl-CoA | cytosol | 1.3.99.3 | WP_078751243.1 or WP_078752450.1 | -
3-cis-2-trans-enoyl-CoA isomerase | Tetradecenoyl-CoA (n-C14:1CoA) <=> Trans-Tetradec-2-enoyl-CoA | cytosol | 5.3.3.8 | WP_078750886.1 or WP_078753944.1 | -
3-hydroxyacyl-CoA dehydratase (3-hydroxytetradecanoyl-CoA) | (S)-3-Hydroxytetradecanoyl-CoA <=> H2O + Trans-Tetradec-2-enoyl-CoA | cytosol | 4.2.1.74 | WP_078751419.1 or WP_078753944.1 | -
Acyl-CoA dehydrogenase (octadecanoyl-CoA) | FAD + Stearoyl-CoA (n-C18:0CoA) <=> FADH2 + Trans-Octadec-2-enoyl-CoA | cytosol | - | WP_078752450.1 | -
3-cis-2-trans-enoyl-CoA isomerase | Octadecenoyl-CoA (n-C18:1CoA) <=> Trans-Octadec-2-enoyl-CoA | cytosol | 5.3.3.8 | WP_078750886.1 or WP_078753944.1 | -
3-hydroxyacyl-CoA dehydratase (3-hydroxyoctadecanoyl-CoA) | (S)-3-Hydroxyoctadecanoyl-CoA <=> H2O + Trans-Octadec-2-enoyl-CoA | cytosol | 4.2.1.134 | WP_078751419.1 or WP_078753944.1 | -
3-cis-2-trans-enoyl-CoA isomerase | Hexadecenoyl-CoA (n-C16:1CoA) <=> Trans-Hexadec-2-enoyl-CoA | cytosol | 5.3.3.8 | WP_078750886.1 or WP_078753944.1 | -
Acyl-CoA dehydrogenase (hexadecanoyl-CoA) | FAD + Palmitoyl-CoA (n-C16:0CoA) <=> FADH2 + Trans-Hexadec-2-enoyl-CoA | cytosol | 1.3.99.3 | WP_078751243.1 or WP_078752450.1 | -
3-hydroxyacyl-CoA dehydratase (3-hydroxyhexadecanoyl-CoA) | (S)-3-Hydroxyhexadecanoyl-CoA <=> H2O + Trans-Hexadec-2-enoyl-CoA | cytosol | 4.2.1.74 | WP_078751419.1 or WP_078753944.1 | -
Acetyl-CoA C-acetyltransferase | 2 Acetyl-CoA <=> Acetoacetyl-CoA + CoA | cytosol | 2.3.1.9 | WP_078751418.1 or WP_078751788.1 or WP_078753945.1 | -
3-hydroxyacyl-CoA dehydrogenase (acetoacetyl-CoA) | Acetoacetyl-CoA + H+ + NADH <=> (S)-3-Hydroxybutanoyl-CoA + NAD+ | cytosol | 1.1.1.35 | WP_078751419.1 or WP_078753944.1 | -
3-hydroxyacyl-CoA dehydrogenase (acetoacetyl-CoA) | (S)-3-Hydroxybutanoyl-CoA + NAD+ => Acetoacetyl-CoA + H+ + NADH | cytosol | 1.1.1.35 | WP_078750886.1 or WP_078751419.1 or WP_078753944.1 | -
3-ketoacyl-CoA thiolase | Acetoacetyl-CoA + CoA => 2 Acetyl-CoA | cytosol | 2.3.1.9 | WP_078751418.1 or WP_078753945.1 | -
Acetyl-CoA C-acyltransferase (butanoyl-CoA) (r) | Acetyl-CoA + Butanoyl-CoA <=> 3-Oxohexanoyl-CoA + CoA | cytosol | 2.3.1.9 | WP_078751418.1 or WP_078751788.1 or WP_078753945.1 | -
3-hydroxyacyl-CoA dehydrogenase (3-oxohexanoyl-CoA) | 3-Oxohexanoyl-CoA + H+ + NADH <=> (S)-3-Hydroxyhexanoyl-CoA + NAD+ | cytosol | 1.1.1.35 | WP_078751419.1 or WP_078753944.1 | -
3-hydroxyacyl-CoA dehydrogenase (3-oxohexanoyl-CoA) | (S)-3-Hydroxyhexanoyl-CoA + NAD+ => 3-Oxohexanoyl-CoA + H+ + NADH | cytosol | 1.1.1.35 | WP_078750886.1 or WP_078751419.1 or WP_078753944.1 | -
Acetyl-CoA C-acyltransferase (hexanoyl-CoA) (r) | Acetyl-CoA + Hexanoyl-CoA (n-C6:0CoA) <=> 3-Oxooctanoyl-CoA + CoA | cytosol | 2.3.1.9 | WP_078751418.1 or WP_078751788.1 or WP_078753945.1 | -
3-hydroxyacyl-CoA dehydrogenase (3-oxooctanoyl-CoA) | 3-Oxooctanoyl-CoA + H+ + NADH <=> (S)-3-Hydroxyoctanoyl-CoA + NAD+ | cytosol | 1.1.1.35 | WP_078751419.1 or WP_078753944.1 | -
3-hydroxyacyl-CoA dehydrogenase (3-oxooctanoyl-CoA) | (S)-3-Hydroxyoctanoyl-CoA + NAD+ => 3-Oxooctanoyl-CoA + H+ + NADH | cytosol | 1.1.1.35 | WP_078750886.1 or WP_078751419.1 or WP_078753944.1 | -
Acetyl-CoA C-acyltransferase (octanoyl-CoA) (r) | Acetyl-CoA + Octanoyl-CoA (n-C8:0CoA) <=> 3-Oxodecanoyl-CoA + CoA | cytosol | 2.3.1.9 | WP_078751418.1 or WP_078751788.1 or WP_078753945.1 | -
3-hydroxyacyl-CoA dehydrogenase (3-oxodecanoyl-CoA) | 3-Oxodecanoyl-CoA + H+ + NADH <=> (S)-3-Hydroxydecanoyl-CoA + NAD+ | cytosol | 1.1.1.35 | WP_078751419.1 or WP_078753944.1 | -
3-hydroxyacyl-CoA dehydratase (3-hydroxydecanoyl-CoA) | (S)-3-Hydroxydecanoyl-CoA <=> Trans-Dec-2-enoyl-CoA + H2O | cytosol | 4.2.1.74 | WP_078751419.1 or WP_078753944.1 | -
Acyl-CoA dehydrogenase (decanoyl-CoA) | Decanoyl-CoA (n-C10:0CoA) + FAD <=> Trans-Dec-2-enoyl-CoA + FADH2 | cytosol | 1.3.99.3 | WP_078751243.1 or WP_078752450.1 | -
3-hydroxyacyl-CoA dehydrogenase (3-oxodecanoyl-CoA) | (S)-3-Hydroxydecanoyl-CoA + NAD+ => 3-Oxodecanoyl-CoA + H+ + NADH | cytosol | 1.1.1.35 | WP_078750886.1 or WP_078751419.1 or WP_078753944.1 | -
Acetyl-CoA C-acyltransferase (dodecanoyl-CoA) (r) | Acetyl-CoA + Dodecanoyl-CoA (n-C12:0CoA) <=> 3-Oxotetradecanoyl-CoA + CoA | cytosol | 2.3.1.9 | WP_078751418.1 or WP_078751788.1 or WP_078753945.1 | -
3-hydroxyacyl-CoA dehydrogenase (3-oxotetradecanoyl-CoA) | 3-Oxotetradecanoyl-CoA + H+ + NADH <=> (S)-3-Hydroxytetradecanoyl-CoA + NAD+ | cytosol | 1.1.1.35 | WP_078751419.1 or WP_078753944.1 | -
3-hydroxyacyl-CoA dehydrogenase (3-oxotetradecanoyl-CoA) | (S)-3-Hydroxytetradecanoyl-CoA + NAD+ => 3-Oxotetradecanoyl-CoA + H+ + NADH | cytosol | 1.1.1.35 | WP_078750886.1 or WP_078751419.1 or WP_078753944.1 | -
Acetyl-CoA C-acyltransferase (tetradecanoyl-CoA) (r) | Acetyl-CoA + Tetradecanoyl-CoA (n-C14:0CoA) <=> 3-Oxohexadecanoyl-CoA + CoA | cytosol | 2.3.1.9 | WP_078751418.1 or WP_078751788.1 or WP_078753945.1 | -
3-hydroxyacyl-CoA dehydrogenase (3-oxohexadecanoyl-CoA) | 3-Oxohexadecanoyl-CoA + H+ + NADH <=> (S)-3-Hydroxyhexadecanoyl-CoA + NAD+ | cytosol | 1.1.1.35 | WP_078751419.1 or WP_078753944.1 | -
3-hydroxyacyl-CoA dehydrogenase (3-oxohexadecanoyl-CoA) | (S)-3-Hydroxyhexadecanoyl-CoA + NAD+ => 3-Oxohexadecanoyl-CoA + H+ + NADH | cytosol | 1.1.1.35 | WP_078750886.1 or WP_078751419.1 or WP_078753944.1 | -
Acetyl-CoA acyltransferase (hexadecanoyl-CoA), (r) | 3-Oxooctadecanoyl-CoA + CoA <=> Acetyl-CoA + Palmitoyl-CoA (n-C16:0CoA) | cytosol | - | WP_078751418.1 or WP_078751788.1 or WP_078753945.1 | -
Acetyl-CoA carboxylase | Acetyl-CoA + ATP + Bicarbonate => ADP + H+ + Malonyl-CoA + Phosphate | cytosol | 6.4.1.2 | WP_078751432.1 and WP_078751746.1 and WP_078752019.1 and WP_078752020.1 | -
Malonyl-CoA-ACP transacylase | Acyl carrier protein + Malonyl-CoA <=> CoA + Malonyl-[acyl-carrier protein] | cytosol | 2.3.1.86 | WP_078753562.1 or (WP_007467184.1 and WP_078753562.1) | -
Fatty acid biosynthesis (n-C16:1) | Acetoacetyl-ACP + 19 H+ + 6 Malonyl-[acyl-carrier protein] + 13 NADPH => 6 Acyl carrier protein + 6 CO2 + 7 H2O + Cis-hexadec-9-enoyl-[acyl-carrier protein] (n-C16:1) + 13 NADP+ | cytosol | - | - | -
Acetyl-CoA ACP transacylase | Acyl carrier protein + Acetyl-CoA <=> Acetyl-ACP + CoA | cytosol | 2.3.1.86 | WP_078750938.1 or WP_078751427.1 or WP_078752351.1 or WP_078753563.1 or (WP_007467184.1 and WP_078753563.1) or (WP_078752351.1 and WP_078752436.1) | -
Beta-ketoacyl-ACP synthase | Acetyl-ACP + H+ + Malonyl-[acyl-carrier protein] => Acyl carrier protein + Acetoacetyl-ACP + CO2 | cytosol | 2.3.1.86 | WP_078750938.1 or WP_078751427.1 or WP_078752351.1 or WP_078753560.1 | -
Phosphatidic acid synthase (Ecoli) | Glycerol 3-phosphate + 0.14 Cis-hexadec-9-enoyl-[acyl-carrier protein] (n-C16:1) + 0.04 Myristoyl-ACP (n-C14:0ACP) + Cis-octadec-11-enoyl-[acyl-carrier protein] (n-C18:1) + 0.72 Palmitoyl-ACP (n-C16:0ACP) + 0.1 Cis-tetradec-7-enoyl-[acyl-carrier protein] (n-C14:1) => 2 Acyl carrier protein + 0.02 Phosphatidate (E.coli) | cytosol | - | WP_078752091.1 and WP_078752528.1 | -
CDP-Diacylglycerol synthetase (Ecoli) | CTP + H+ + 0.02 Phosphatidate (E.coli) <=> Diphosphate + 0.02 CDPdiacylglycerol (E coli) | cytosol | - | WP_078751755.1 | -
Phosphatidylglycerol synthase (Ecoli) | Glycerol 3-phosphate + 0.02 CDPdiacylglycerol (E coli) <=> CMP + H+ + 0.02 Phosphatidylglycerophosphate (Ecoli) | cytosol | - | WP_078753085.1 | -
Phosphatidylglycerol phosphate phosphatase (Ecoli) | H2O + 0.02 Phosphatidylglycerophosphate (Ecoli) => Phosphate + 0.02 Phosphatidylglycerol (Ecoli) | cytosol | 3.1.3.27 | WP_078751139.1 | -
Phosphatidylserine syntase (Ecoli) | L-Serine + 0.02 CDPdiacylglycerol (E coli) <=> CMP + H+ + 0.02 Phosphatidylserine (Ecoli) | cytosol | - | WP_078754555.1 | -
Phosphatidylserine decarboxylase (Ecoli) | H+ + 0.02 Phosphatidylserine (Ecoli) => CO2 + 0.02 Phosphatidylethanolamine (ecoli) | cytosol | 4.1.1.65 | WP_078752803.1 | -
Beta-ketoacyl-ACP synthase (2) | Acetyl-CoA + H+ + Malonyl-[acyl-carrier protein] => Acetoacetyl-ACP + CO2 + CoA | cytosol | 2.3.1.180 | WP_078750938.1 or WP_078752351.1 or WP_078753563.1 | -
3-hydroxy-myristoyl-ACP synthesis | Dodecanoyl-ACP (n-C12:0ACP) + 2 H+ + Malonyl-[acyl-carrier protein] + NADPH => (R)-3-Hydroxytetradecanoyl-[acyl-carrier protein] + Acyl carrier protein + CO2 + NADP+ | cytosol | - | (WP_078751427.1 and WP_078753561.1) or (WP_078753560.1 and WP_078753561.1) | -
Malonyl-ACP decarboxylase | H+ + Malonyl-[acyl-carrier protein] => Acetyl-ACP + CO2 | cytosol | 4.1.1.87 | WP_078750938.1 or WP_078751427.1 or WP_078752351.1 | -
Acetyl-CoA C-acyltransferase (decanoyl-CoA) (r) | 3-Oxododecanoyl-CoA + CoA => Acetyl-CoA + Decanoyl-CoA (n-C10:0CoA) | cytosol | 2.3.1.9 | WP_078751418.1 or WP_078751788.1 or WP_078753945.1 | -
3-hydroxyacyl-CoA dehydrogenase (3-oxododecanoyl-CoA) | 3-Oxododecanoyl-CoA + H+ + NADH <=> (S)-3-Hydroxydodecanoyl-CoA + NAD+ | cytosol | 1.1.1.35 | WP_078751419.1 or WP_078753944.1 | -
3-hydroxyacyl-CoA dehydrogenase (3-oxododecanoyl-CoA) | (S)-3-Hydroxydodecanoyl-CoA + NAD+ => 3-Oxododecanoyl-CoA + H+ + NADH | cytosol | 1.1.1.35 | WP_078750886.1 or WP_078751419.1 or WP_078753944.1 | -
3-hydroxyacyl-CoA dehydrogenase (3-oxooctadecanoyl-CoA), peroxisomal | 3-Oxooctadecanoyl-CoA + H+ + NADH <=> (S)-3-Hydroxyoctadecanoyl-CoA + NAD+ | cytosol | 1.1.1.35 | WP_078751419.1 or WP_078753944.1 | -
3-hydroxyacyl-CoA dehydrogenase (3-oxooctadecanoyl-CoA) | (S)-3-Hydroxyoctadecanoyl-CoA + NAD+ => 3-Oxooctadecanoyl-CoA + H+ + NADH | cytosol | 1.1.1.35 | WP_078750886.1 or WP_078751419.1 or WP_078753944.1 | -

Genes: WP_078751418.1, WP_078751788.1, WP_078753945.1, WP_078751432.1, WP_078751746.1, WP_078752019.1, WP_078752020.1, WP_078751243.1, WP_078752450.1, WP_078750938.1, WP_078751427.1, WP_078752351.1, WP_078753563.1, WP_007467184.1, WP_078752436.1, WP_078750886.1, WP_078753944.1, WP_078751755.1, WP_078751419.1, WP_078753560.1, WP_078753561.1, WP_078753562.1, WP_078752091.1, WP_078752528.1, WP_078751139.1, WP_078753085.1, WP_078752803.1, WP_078754555.1